One subsystem of EMBL GEMs Atopococcus tabaci DSM 17538, a genome-scale metabolic model of Atopococcus tabaci DSM 17538: 6 reactions and 1 gene.
The model file names no subsystems; reactions are grouped by the subsystem or pathway that their identifiers have in BiGG, VMH, KEGG or MetaCyc, so a group may be only a fragment of its pathway.

1. 4 hydroxybenzoate NADPHoxygen oxidoreductase  3 hydroxylating, EC 1.14.13.33
   4-Hydroxybenzoate + H+ + NADPH + O2 => H2O + NADP+ + 3,4-Dihydroxybenzoate  (cytosol)

2. Protocatechuate 3 4 dioxygenase, EC 1.13.11.3
   O2 + 3,4-Dihydroxybenzoate => 2 H+ + Cis,cis-Butadiene-1,2,4-tricarboxylate  (cytosol)

3. MUCCY kt, EC 5.5.1.2
   H+ + Cis,cis-Butadiene-1,2,4-tricarboxylate => 4-Carboxymuconolactone  (cytosol)

4. 4CMLCL kt, EC 4.1.1.44
   H+ + 4-Carboxymuconolactone => CO2 + 5-Oxo-4,5-dihydrofuran-2-acetate  (cytosol)

5. 3-oxoadipate enol-lactone hydrolase, EC 3.1.1.24
   H2O + 5-Oxo-4,5-dihydrofuran-2-acetate => H+ + 3-Oxoadipate  (cytosol)
   Genes: WP_051258549.1

6. 3-oxoadipate CoA-transferase, EC 2.8.3.6
   Succinyl-CoA + 3-Oxoadipate => 3-Oxoadipyl-CoA + Succinate  (cytosol)

Subsystem: Aromatic Compounds Degradation, B Ketoadipate pathway